AMP biosynthesis via salvage pathway in Niabella soli DSM 19437

Class: Purine metabolism. Proteins placed by automatic annotation (unreviewed entries).

Sub-pathway: AMP from ADP
Step 1 of 1: adenylate kinase (EC 2.7.4.3). Genes: adk (NIASO_14595, W0F3H5)
  AMP + ATP = 2 ADP [RHEA:12973]
